Folate biosynthesis - Sphingomonas panacisoli
KEGG pathway spai00790
Organism: Sphingomonas panacisoli (Prokaryotes > Bacteria > Alphaproteobacteria > Sphingomonas)
Genes are placed on KEGG's reference pathway by orthology. The organism may not use every step.
Only part of this genome's gene assignments is listed here.
Class: Metabolism > Metabolism of cofactors and vitamins

Tetrahydrofolate biosynthesis, GTP => THF (module M00126, complete in this genome)
(1) GTP => Formamidopyrimidine nucleoside triphosphate. GTP + H2O <=> Formamidopyrimidine nucleoside triphosphate (R00428, EC 3.5.4.16). Catalysed by GTP cyclohydrolase IA: folE (FPZ24_07670).
(2) Formamidopyrimidine nucleoside triphosphate => 2,5-Diaminopyrimidine nucleoside triphosphate. Formamidopyrimidine nucleoside triphosphate + H2O <=> 2,5-Diaminopyrimidine nucleoside triphosphate + Formate (R05046, EC 3.5.4.16). Catalysed by GTP cyclohydrolase IA: folE.
(3) 2,5-Diaminopyrimidine nucleoside triphosphate <=> 2,5-Diamino-6-(5'-triphosphoryl-3',4'-trihydroxy-2'-oxopentyl)-amino-4-oxopyrimidine (R05048, EC 3.5.4.16). Catalysed by GTP cyclohydrolase IA: folE.
(4) 2,5-Diamino-6-(5'-triphosphoryl-3',4'-trihydroxy-2'-oxopentyl)-amino-4-oxopyrimidine => 7,8-Dihydroneopterin 3'-triphosphate. 7,8-Dihydroneopterin 3'-triphosphate + H2O <=> 2,5-Diamino-6-(5'-triphosphoryl-3',4'-trihydroxy-2'-oxopentyl)-amino-4-oxopyrimidine (R04639, EC 3.5.4.16). Catalysed by GTP cyclohydrolase IA: folE.
(5) 7,8-Dihydroneopterin 3'-triphosphate => Dihydroneopterin phosphate. Reaction R04638.
(6) Dihydroneopterin phosphate => 7,8-Dihydroneopterin. Reaction R04621.
* Alternative to steps 5-6: 7,8-Dihydroneopterin 3'-triphosphate => 7,8-Dihydroneopterin. 7,8-Dihydroneopterin 3'-triphosphate + 3 H2O <=> 7,8-Dihydroneopterin + 3 Orthophosphate (R04620, EC 3.1.3.1). Catalysed by alkaline phosphatase D: FPZ24_00590.
(7) 7,8-Dihydroneopterin => 6-(Hydroxymethyl)-7,8-dihydropterin. 7,8-Dihydroneopterin <=> Glycolaldehyde + 6-(Hydroxymethyl)-7,8-dihydropterin (R03504, EC 4.1.2.25). Catalysed by 7,8-dihydroneopterin aldolase/epimerase/oxygenase: FPZ24_07680, FPZ24_10170.
(8) 6-(Hydroxymethyl)-7,8-dihydropterin => 6-Hydroxymethyl-7,8-dihydropterin diphosphate. ATP + 6-(Hydroxymethyl)-7,8-dihydropterin <=> AMP + 6-Hydroxymethyl-7,8-dihydropterin diphosphate (R03503, EC 2.7.6.3). Catalysed by 2-amino-4-hydroxy-6-hydroxymethyldihydropteridine diphosphokinase: folK (FPZ24_16250).
(9) From the product of step 7: 6-(Hydroxymethyl)-7,8-dihydropterin => Dihydropteroate. 6-(Hydroxymethyl)-7,8-dihydropterin + 4-Aminobenzoate <=> Dihydropteroate + H2O (R03066, EC 2.5.1.15). Catalysed by dihydropteroate synthase: folP (FPZ24_15545).
(10) From the product of step 8: 6-Hydroxymethyl-7,8-dihydropterin diphosphate => Dihydropteroate. 6-Hydroxymethyl-7,8-dihydropterin diphosphate + 4-Aminobenzoate <=> Diphosphate + Dihydropteroate (R03067, EC 2.5.1.15). Catalysed by dihydropteroate synthase: folP.
(11) Dihydropteroate => Dihydrofolate. ATP + Dihydropteroate + L-Glutamate <=> ADP + Orthophosphate + Dihydrofolate (R02237, EC 6.3.2.12, 6.3.2.17). Catalysed by dihydrofolate synthase / folylpolyglutamate synthase: FPZ24_07280.
(12) Dihydrofolate <=> Tetrahydrofolate. Tetrahydrofolate + NAD+ <=> Dihydrofolate + NADH + H+ (R00936, EC 1.5.1.3). Catalysed by dihydrofolate reductase: FPZ24_12460. Alternatively: Tetrahydrofolate + NADP+ <=> Dihydrofolate + NADPH + H+ (R00939, EC 1.5.1.3). Catalysed by dihydrofolate reductase: FPZ24_12460.

Molybdenum cofactor biosynthesis, GTP => molybdenum cofactor (module M00880, complete in this genome)
(1) GTP => (8S)-3',8-Cyclo-7,8-dihydroguanosine 5'-triphosphate. GTP + S-Adenosyl-L-methionine + Reduced acceptor <=> (8S)-3',8-Cyclo-7,8-dihydroguanosine 5'-triphosphate + 5'-Deoxyadenosine + L-Methionine + Acceptor (R09394, EC 4.1.99.22). Catalysed by GTP 3',8-cyclase: moaA (FPZ24_09310).
(2) (8S)-3',8-Cyclo-7,8-dihydroguanosine 5'-triphosphate => Precursor Z. (8S)-3',8-Cyclo-7,8-dihydroguanosine 5'-triphosphate + H2O <=> Precursor Z + Diphosphate (R11372, EC 4.6.1.17). Catalysed by cyclic pyranopterin monophosphate synthase: moaC (FPZ24_06790).
(3) Precursor Z => Molybdopterin. Precursor Z + 2 Thiocarboxy-[sulfur-carrier protein] <=> Molybdopterin + 2 Sulfur-carrier protein (R09395, EC 2.8.1.12). Catalysed by molybdopterin synthase catalytic subunit: FPZ24_06145.
(4) Molybdopterin => Adenylated molybdopterin. ATP + Molybdopterin <=> Diphosphate + Adenylated molybdopterin (R09726, EC 2.7.7.75). Catalysed by molybdopterin adenylyltransferase: moaB (FPZ24_08905).
(5) Adenylated molybdopterin => Molybdoenzyme molybdenum cofactor. Adenylated molybdopterin + Molybdate <=> Molybdoenzyme molybdenum cofactor + AMP + H2O (R09735, EC 2.10.1.1). Catalysed by molybdopterin molybdotransferase: FPZ24_06780.

PreQ1 biosynthesis, GTP => 7-Aminomethyl-7-deazaguanine (module M00988, partly present)
(1) GTP => Formamidopyrimidine nucleoside triphosphate. Reaction R00428 (folE), as in step 1 of module M00126.
(2) Formamidopyrimidine nucleoside triphosphate => 2,5-Diaminopyrimidine nucleoside triphosphate. Reaction R05046 (folE), as in step 2 of module M00126.
(3) 2,5-Diaminopyrimidine nucleoside triphosphate => 2,5-Diamino-6-(5'-triphosphoryl-3',4'-trihydroxy-2'-oxopentyl)-amino-4-oxopyrimidine. Reaction R05048 (folE), as in step 3 of module M00126.
(4) 2,5-Diamino-6-(5'-triphosphoryl-3',4'-trihydroxy-2'-oxopentyl)-amino-4-oxopyrimidine => 7,8-Dihydroneopterin 3'-triphosphate. Reaction R04639 (folE), as in step 4 of module M00126.
(5) 7,8-Dihydroneopterin 3'-triphosphate => 6-Carboxy-5,6,7,8-tetrahydropterin. Reaction R09959.
(6) 6-Carboxy-5,6,7,8-tetrahydropterin => 7-Carboxy-7-carbaguanine. 6-Carboxy-5,6,7,8-tetrahydropterin <=> 7-Carboxy-7-carbaguanine + Ammonia (R10002, EC 4.3.99.3). Catalysed by 7-carboxy-7-deazaguanine synthase: queE (FPZ24_02460).
(7) 7-Carboxy-7-carbaguanine => 7-Cyano-7-carbaguanine. 2 ATP + Ammonia + 7-Carboxy-7-carbaguanine <=> 2 AMP + 2 Diphosphate + 7-Cyano-7-carbaguanine (R09978, EC 6.3.4.20). Catalysed by 7-cyano-7-deazaguanine synthase: queC (FPZ24_02455).
(8) 7-Cyano-7-carbaguanine => 7-Aminomethyl-7-carbaguanine. 7-Aminomethyl-7-carbaguanine + 2 NADP+ <=> 7-Cyano-7-carbaguanine + 2 NADPH + 2 H+ (R07605, EC 1.7.1.13). Catalysed by 7-cyano-7-deazaguanine reductase: queF (FPZ24_03615).

Further reactions
* GTP => 2,5-Diamino-6-(5-phospho-D-ribosylamino)pyrimidin-4(3H)-one. GTP + 4 H2O <=> Formate + 2,5-Diamino-6-(5-phospho-D-ribosylamino)pyrimidin-4(3H)-one + 2 Orthophosphate (R00425, EC 3.5.4.25). Catalysed by GTP cyclohydrolase II: ribA (FPZ24_16290); 3,4-dihydroxy 2-butanone 4-phosphate synthase / GTP cyclohydrolase II: ribB (FPZ24_01120).
* 7,8-Dihydroneopterin => 7,8-Dihydroxanthopterin. 7,8-Dihydroneopterin + Oxygen <=> 7,8-Dihydroxanthopterin + Formate + Glycolaldehyde (R11037, EC 1.13.11.81). Catalysed by 7,8-dihydroneopterin aldolase/epimerase/oxygenase: FPZ24_07680, FPZ24_10170.
* 7,8-Dihydroneopterin <=> 7,8-Dihydromonapterin (R11073, EC 5.1.99.8). Catalysed by 7,8-dihydroneopterin aldolase/epimerase/oxygenase: FPZ24_07680, FPZ24_10170.
* Dihydrofolate <=> Folate. Dihydrofolate + NAD+ <=> Folate + NADH + H+ (R02235, EC 1.5.1.3). Catalysed by dihydrofolate reductase: FPZ24_12460.
* Folate => Tetrahydrofolate. Tetrahydrofolate + 2 NAD+ <=> Folate + 2 NADH + 2 H+ (R00937, EC 1.5.1.3). Catalysed by dihydrofolate reductase: FPZ24_12460.
* Tetrahydrofolate <=> THF-L-glutamate. ATP + Tetrahydrofolate + L-Glutamate <=> ADP + Orthophosphate + THF-L-glutamate (R00942, EC 6.3.2.17). Catalysed by dihydrofolate synthase / folylpolyglutamate synthase: FPZ24_07280.
* Folate => Tetrahydrofolate. Tetrahydrofolate + 2 NADP+ <=> Folate + 2 NADPH + 2 H+ (R00940, EC 1.5.1.3). Catalysed by dihydrofolate reductase: FPZ24_12460.
* Dihydrofolate <=> Folate. Dihydrofolate + NADP+ <=> Folate + NADPH + H+ (R02236, EC 1.5.1.3). Catalysed by dihydrofolate reductase: FPZ24_12460.
* Tetrahydrobiopterin => 4a-Hydroxytetrahydrobiopterin. L-Phenylalanine + Tetrahydrobiopterin + Oxygen <=> L-Tyrosine + 4a-Hydroxytetrahydrobiopterin (R07211, EC 1.14.16.1). Catalysed by phenylalanine-4-hydroxylase: FPZ24_01515.
* 4a-Hydroxytetrahydrobiopterin => Dihydrobiopterin. 4a-Hydroxytetrahydrobiopterin <=> Dihydrobiopterin + H2O (R04734, EC 4.2.1.96). Catalysed by 4a-hydroxytetrahydrobiopterin dehydratase: FPZ24_00705.
* 7,8-Dihydrobiopterin => Tetrahydrobiopterin. Tetrahydrobiopterin + NADP+ <=> 7,8-Dihydrobiopterin + NADPH + H+ (R11765, EC 1.5.1.3). Catalysed by dihydrofolate reductase: FPZ24_12460.
* Molybdoenzyme molybdenum cofactor => Cytidylyl molybdenum cofactor. Molybdoenzyme molybdenum cofactor + CTP <=> Cytidylyl molybdenum cofactor + Diphosphate (R11582, EC 2.7.7.76). Catalysed by molybdenum cofactor cytidylyltransferase: FPZ24_10705.
* Chorismate => 4-Amino-4-deoxychorismate. Chorismate + L-Glutamine <=> 4-Amino-4-deoxychorismate + L-Glutamate (R01716, EC 2.6.1.85). Catalysed by para-aminobenzoate synthetase / 4-amino-4-deoxychorismate lyase: pabB (FPZ24_00420).
* 4-Amino-4-deoxychorismate => 4-Aminobenzoate. 4-Amino-4-deoxychorismate <=> 4-Aminobenzoate + Pyruvate (R05553, EC 4.1.3.38). Catalysed by para-aminobenzoate synthetase / 4-amino-4-deoxychorismate lyase: pabB.
* THF-polyglutamate <=> THF-polyglutamate. ATP + THF-polyglutamate(n) + L-Glutamate <=> ADP + Orthophosphate + THF-polyglutamate(n+1) (R04241, EC 6.3.2.17). Catalysed by dihydrofolate synthase / folylpolyglutamate synthase: FPZ24_07280.

Modules complete in this genome
* Tetrahydrofolate biosynthesis, GTP => THF (M00126)
* Molybdenum cofactor biosynthesis, GTP => molybdenum cofactor (M00880)
